TCA cycle in Desulfonatronovibrio hydrogenovorans DSM 9292
Subsystem of EMBL GEMs Desulfonatronovibrio hydrogenovorans DSM 9292, a genome-scale metabolic model of Desulfonatronovibrio hydrogenovorans DSM 9292. It holds 4 reactions and 6 genes.
The model file names no subsystems; reactions are grouped by the subsystem or pathway that their identifiers have in BiGG, VMH, KEGG or MetaCyc, so a group may be only a fragment of its pathway.

reaction | equation | compartment | EC | gene rule | PMID
PC: Pyruvate carboxylase | ATP + Bicarbonate + Pyruvate → ADP + H+ + Oxaloacetate + Phosphate | cytosol | 6.4.1.1 | WP_028574391.1 or WP_028575881.1 | -
PDHcr: Pyruvate dehydrogenase (dihydrolipoamide dehydrogenase) reversible | NAD+ + Dihydrolipoamide → H+ + NADH + Lipoamide | cytosol | 1.8.1.4 | WP_028573590.1 | -
FRD5 | Fumarate + Menaquinol 6 → Succinate + Menaquinone 6 | cytosol | 1.3.99.1 | WP_028574485.1 and WP_028574486.1 and WP_028574487.1 | -
MDH4 | L-Malate + Menaquinone 6 → Oxaloacetate + Menaquinol 6 | cytosol | 1.1.99.16 | - | -

Genes: WP_028574485.1, WP_028574486.1, WP_028574487.1, WP_028574391.1, WP_028575881.1, WP_028573590.1